Pathway: Pentose phosphate pathway - Streptomyces reticuli
KEGG pathway srw00030
Organism: Streptomyces reticuli (Prokaryotes > Bacteria > Actinomycetota > Streptomyces)
Genes are placed on KEGG's reference pathway by orthology. The organism may not use every step.
Class: Metabolism > Carbohydrate metabolism

The pentose phosphate pathway is a process of glucose turnover that produces NADPH as reducing equivalents and pentoses as essential parts of nucleotides. There are two different phases in the pathway. One is irreversible oxidative phase in which glucose-6P is converted to ribulose-5P by oxidative decarboxylation, and NADPH is generated. The other is reversible non-oxidative phase in which phosphorylated sugars are interconverted to generate xylulose-5P, ribulose-5P, and ribose-5P. Phosphoribosyl pyrophosphate (PRPP) formed from ribose-5P is an activated compound used in the biosynthesis of histidine and purine/pyrimidine nucleotides. This pathway map also shows the Entner-Doudoroff pathway where 6-P-gluconate is dehydrated and then cleaved into pyruvate and glyceraldehyde-3P.

## Pentose phosphate pathway (Pentose phosphate cycle) (module M00004, complete in this genome)
(1) beta-D-Glucose 6-phosphate => D-Glucono-1,5-lactone 6-phosphate. beta-D-Glucose 6-phosphate + NADP+ <=> D-Glucono-1,5-lactone 6-phosphate + NADPH + H+ (R02736, EC 1.1.1.363, 1.1.1.49). Catalysed by glucose-6-phosphate 1-dehydrogenase: zwf_1 (TUE45_02426), zwf_2 (TUE45_07208). Alternatively: beta-D-Glucose 6-phosphate + NAD+ <=> D-Glucono-1,5-lactone 6-phosphate + NADH + H+ (R10907, EC 1.1.1.363). Catalysed by glucose-6-phosphate 1-dehydrogenase: zwf_1, zwf_2.
(2) D-Glucono-1,5-lactone 6-phosphate => 6-Phospho-D-gluconate. D-Glucono-1,5-lactone 6-phosphate + H2O <=> 6-Phospho-D-gluconate (R02035, EC 3.1.1.31). Catalysed by 6-phosphogluconolactonase: pgl_3 (TUE45_02428); 6-phosphogluconolactonase: pgl_1 (TUE45_00280).
(3) 6-Phospho-D-gluconate => D-Ribulose 5-phosphate. 6-Phospho-D-gluconate + NADP+ <=> D-Ribulose 5-phosphate + CO2 + NADPH + H+ (R01528, EC 1.1.1.44). Catalysed by 6-phosphogluconate dehydrogenase: gndA (TUE45_00134), gntZ (TUE45_03832), gnd (TUE45_07205). Alternatively: 6-Phospho-D-gluconate + NAD+ <=> D-Ribulose 5-phosphate + CO2 + NADH + H+ (R10221, EC 1.1.1.343). Catalysed by 6-phosphogluconate dehydrogenase: gndA, gntZ, gnd.
(4) D-Ribulose 5-phosphate <=> D-Xylulose 5-phosphate (R01529, EC 5.1.3.1). Catalysed by ribulose-phosphate 3-epimerase: rpe (TUE45_01875).
(5) From the product of step 3: D-Ribulose 5-phosphate <=> D-Ribose 5-phosphate. D-Ribose 5-phosphate <=> D-Ribulose 5-phosphate (R01056, EC 5.3.1.6). Catalysed by ribose 5-phosphate isomerase B: lacB (TUE45_01014), rpiB (TUE45_03236).
(6) D-Ribose 5-phosphate + D-Xylulose 5-phosphate <=> Sedoheptulose 7-phosphate + D-Glyceraldehyde 3-phosphate. Sedoheptulose 7-phosphate + D-Glyceraldehyde 3-phosphate <=> D-Ribose 5-phosphate + D-Xylulose 5-phosphate (R01641, EC 2.2.1.1). Catalysed by transketolase: tkt_1 (TUE45_07098), tkt_2 (TUE45_07210), fas2_2 (TUE45_07338).
(7) Sedoheptulose 7-phosphate + D-Glyceraldehyde 3-phosphate <=> D-Erythrose 4-phosphate + D-Fructose 6-phosphate (R08575, EC 2.2.1.2). Catalysed by transaldolase: tal_2 (TUE45_02425), tal_4 (TUE45_07209).
(8) D-Erythrose 4-phosphate + D-Xylulose 5-phosphate <=> D-Fructose 6-phosphate + D-Glyceraldehyde 3-phosphate. D-Fructose 6-phosphate + D-Glyceraldehyde 3-phosphate <=> D-Erythrose 4-phosphate + D-Xylulose 5-phosphate (R01067, EC 2.2.1.1). Catalysed by transketolase: tkt_1, tkt_2, fas2_2.
(9) D-Fructose 6-phosphate <=> alpha-D-Glucose 6-phosphate. alpha-D-Glucose 6-phosphate <=> D-Fructose 6-phosphate (R13199, EC 5.3.1.9). Catalysed by glucose-6-phosphate isomerase: pgi_1 (TUE45_02438), pgi_2 (TUE45_07206).
(10) alpha-D-Glucose 6-phosphate <=> beta-D-Glucose 6-phosphate (R02739, EC 5.3.1.9). Catalysed by glucose-6-phosphate isomerase: pgi_1, pgi_2.

## Formaldehyde assimilation, ribulose monophosphate pathway (module M00345, partly present)
(1) D-Ribulose 5-phosphate + Formaldehyde <=> D-arabino-Hex-3-ulose 6-phosphate. Reaction R05338. No gene is listed for this step.
(2) D-arabino-Hex-3-ulose 6-phosphate <=> D-Fructose 6-phosphate. Reaction R05339. No gene is listed for this step.
(3) D-Fructose 6-phosphate => D-Fructose 1,6-bisphosphate. ATP + D-Fructose 6-phosphate <=> ADP + D-Fructose 1,6-bisphosphate (R00756, EC 2.7.1.11). Catalysed by ATP-dependent phosphofructokinase / diphosphate-dependent phosphofructokinase: pfp (TUE45_01605), pfkA1 (TUE45_02650), pfkA (TUE45_05899).
(4) D-Fructose 1,6-bisphosphate <=> D-Glyceraldehyde 3-phosphate. D-Fructose 1,6-bisphosphate <=> Glycerone phosphate + D-Glyceraldehyde 3-phosphate (R01068, EC 4.1.2.13). Catalysed by fructose-bisphosphate aldolase, class II: kbaY (TUE45_01405), fba (TUE45_04088); fructose-bisphosphate aldolase / 2-amino-3,7-dideoxy-D-threo-hept-6-ulosonate synthase: lsrF (TUE45_01349).

## Further reactions
  2-Dehydro-3-deoxy-6-phospho-D-gluconate <=> D-Glyceraldehyde 3-phosphate + Pyruvate (R05605, EC 4.1.2.14). Catalysed by 2-dehydro-3-deoxyphosphogluconate aldolase / (4S)-4-hydroxy-2-oxoglutarate aldolase: eda (TUE45_02886).
  D-Ribose 5-phosphate <=> 5-Phospho-alpha-D-ribose 1-diphosphate. ATP + D-Ribose 5-phosphate <=> AMP + 5-Phospho-alpha-D-ribose 1-diphosphate (R01049, EC 2.7.6.1). Catalysed by ribose-phosphate pyrophosphokinase: prs (TUE45_04531).
  2-Dehydro-3-deoxy-D-gluconate => 2-Dehydro-3-deoxy-6-phospho-D-gluconate. ATP + 2-Dehydro-3-deoxy-D-gluconate <=> ADP + 2-Dehydro-3-deoxy-6-phospho-D-gluconate (R01541, EC 2.7.1.45). Catalysed by 2-dehydro-3-deoxygluconokinase: kdgK_3 (TUE45_05519).
  D-Xylulose 5-phosphate => D-Glyceraldehyde 3-phosphate. D-Xylulose 5-phosphate + Orthophosphate <=> Acetyl phosphate + D-Glyceraldehyde 3-phosphate + H2O (R01621, EC 4.1.2.9). Catalysed by xylulose-5-phosphate/fructose-6-phosphate phosphoketolase: xpkA (TUE45_pSRc_0561).
  D-Fructose 6-phosphate <=> D-Fructose 1,6-bisphosphate. Diphosphate + D-Fructose 6-phosphate <=> Orthophosphate + D-Fructose 1,6-bisphosphate (R00764, EC 2.7.1.90). Catalysed by ATP-dependent phosphofructokinase / diphosphate-dependent phosphofructokinase: pfp, pfkA1, pfkA.
  D-Fructose 1,6-bisphosphate => D-Fructose 6-phosphate. D-Fructose 1,6-bisphosphate + H2O <=> D-Fructose 6-phosphate + Orthophosphate (R00762, EC 3.1.3.11). Catalysed by fructose-1,6-bisphosphatase II: glpX (TUE45_05567).
  alpha-D-Glucose 6-phosphate <=> beta-D-Fructose 6-phosphate (R02740, EC 5.3.1.9). Catalysed by glucose-6-phosphate isomerase: pgi_1, pgi_2.
  D-Gluconic acid => 6-Phospho-D-gluconate. ATP + D-Gluconic acid <=> ADP + 6-Phospho-D-gluconate (R01737, EC 2.7.1.12). Catalysed by gluconokinase: gntK (TUE45_02138).
  D-Ribose <=> D-Ribose 5-phosphate. ATP + D-Ribose <=> ADP + D-Ribose 5-phosphate (R01051, EC 2.7.1.15). Catalysed by ribokinase: rbsK_1 (TUE45_02558), rbsK_2 (TUE45_03357).
  alpha-D-Ribose 1-phosphate <=> D-Ribose 5-phosphate (R01057, EC 5.4.2.2). Catalysed by phosphoglucomutase: pgm (TUE45_00746).
  2-Deoxy-D-ribose 5-phosphate <=> D-Glyceraldehyde 3-phosphate. 2-Deoxy-D-ribose 5-phosphate <=> D-Glyceraldehyde 3-phosphate + Acetaldehyde (R01066, EC 4.1.2.4). Catalysed by deoxyribose-phosphate aldolase: deoC (TUE45_05456).
  Deoxyribose <=> 2-Deoxy-D-ribose 5-phosphate. 2-Deoxy-D-ribose 5-phosphate + ADP <=> Deoxyribose + ATP (R02750, EC 2.7.1.15). Catalysed by ribokinase: rbsK_1, rbsK_2.

## Modules complete in this genome
  Pentose phosphate pathway (Pentose phosphate cycle) (M00004)
  PRPP biosynthesis, ribose-5P => PRPP (M00005)
  Pentose phosphate pathway, oxidative phase, glucose-6P => ribulose-5P (M00006)
  Pentose phosphate pathway, non-oxidative phase, fructose-6P => ribose-5P (M00007)
